Organism: Roseiarcus fermentans. Proteins placed by automatic annotation (unreviewed entries).

Sub-pathway: phosphatidylethanolamine from CDP-diacylglycerol
Step 2 of 2: phosphatidylserine decarboxylase (EC 4.1.1.65). Genes: psd (DFR50_1516, A0A366ELD1)
  a 1,2-diacyl-sn-glycero-3-phospho-L-serine + H(+) = a 1,2-diacyl-sn-glycero-3-phosphoethanolamine + CO2 [RHEA:20828]

Pathway: phosphatidylethanolamine biosynthesis (phospholipid metabolism) in Roseiarcus fermentans.
